Protein homeostasis > ubiquitin-proteasome system > membrane-associated protein degradation > ER-associated protein degradation (ERAD) > delivery to proteasome > ubiquitin shuttling factor (DDI1)
Lactuca sativa, MapMan bin assignment (PLAZA 5.0)

Identifier: 19.2.4.2.4.2
Parent bin: Protein homeostasis > ubiquitin-proteasome system > membrane-associated protein degradation > ER-associated protein degradation (ERAD) > delivery to proteasome

Genes assigned to this bin (1):
- Lsat_1_v5_gn_7_116460
